S-adenosyl-L-methionine cycle

Organism: Eragrostis tef
Source: Plant Reactome R-ETE-1119501; GO: L-methionine cycle (GO:0033353)

Inferred computationally, by protein orthology, from the curated rice pathway; names of forms and residue numbers follow that pathway's proteins.

Part of: Amino acid metabolism

Steps in order:

(1) Adenosylhomocysteinase
AdoHcy + H2O => LHCYS + Ade-Rib
Compartment: cytosol
Enzyme or catalyst: Homologues of adenosylhomocysteinase (LOC_OS11G26850.1), adenosylhomocysteinase activity (EC 3.13.2.1)
Where:
  AdoHcy = S-adenosyl-L-homocysteine zwitterion
  LHCYS = L-homocysteine
  Ade-Rib = adenosine
  Homologues of adenosylhomocysteinase (LOC_OS11G26850.1) = any of Et_6B_049737, Et_6A_047759
Followed by: step 2

(2) 5-methyltetrahydropteroyltriglutamate--homocysteine S-methyltransferase
LHCYS + 5-methyltetrahydropteroyltri-L-glutamate => L-Met + tetrahydropteroyltri-L-glutamate
Compartment: cytosol
Enzyme or catalyst: Homologues of 5-methyltetrahydropteroyltriglutamate--homocysteine methyltransferase (LOC_OS12G42876.1), 5-methyltetrahydropteroyltriglutamate-homocysteine S-methyltransferase activity (EC 2.1.1.14)
Where:
  5-methyltetrahydropteroyltri-L-glutamate = 5-methyltetrahydropteroyltri-L-glutamic acid
  L-Met = L-methionine zwitterion
  tetrahydropteroyltri-L-glutamate = tetrahydropteroyltri-L-glutamic acid
  Homologues of 5-methyltetrahydropteroyltriglutamate--homocysteine methyltransferase (LOC_OS12G42876.1) = any of Et_10A_000519, Et_10B_004065
Follows, from another pathway: cystathionine beta-lyase (in Methionine biosynthesis II)
Followed by: step 3

(3) Methionine adenosyltransferase
L-Met + ATP + H2O => AdoMet + Pi + PPi
Compartment: cytosol
Enzyme or catalyst: S-adenosylmethionine synthetases, methionine adenosyltransferase activity (EC 2.5.1.6)
Where:
  AdoMet = S-adenosyl-L-methionine zwitterion
  S-adenosylmethionine synthetases = any of Homologues of S-adenosylmethionine synthetase (LOC_OS05G04510.1), Et_3A_023197, Homologues of S-adenosylmethionine synthetase (LOC_OS01G22010.1)
  Homologues of S-adenosylmethionine synthetase (LOC_OS05G04510.1) = any of Et_9A_062440, Et_9B_064829
  Homologues of S-adenosylmethionine synthetase (LOC_OS01G22010.1) = any of Et_3B_031025, Et_3A_026616
Leads on, in another pathway, to: 1-aminocyclopropane-1-carboxylate synthase (in Methionine salvage pathway)

Members (9): Et_10A_000519, Et_10B_004065, Et_3A_023197, Et_3A_026616, Et_3B_031025, Et_6A_047759, Et_6B_049737, Et_9A_062440, Et_9B_064829